AGORA2 Clostridium clariflavum DSM 19732: Tyrosine metabolism
Organism: Clostridium clariflavum DSM 19732
5 reactions and 15 genes.

reaction | equation | compartment | EC | gene rule | PMID
2IMZS: 2-iminoacetate synthase | S-Adenosyl-L-methionine + Nicotinamide adenine dinucleotide phosphate - reduced + L-tyrosine ⇌ 5-Deoxyadenosine + proton + Iminoglycine + L-methionine + Nicotinamide adenine dinucleotide phosphate + p-Cresol | cytosol | - | 720554.3.1651.peg or 720554.3.2677.peg | -
34DHOXPEGOX: 3, 4-Dihydroxyphenylethyleneglycol:NAD+ Oxidoreductase | 3,4-Dihydroxymandelaldehyde + proton + Nicotinamide adenine dinucleotide - reduced ⇌ 3,4-Dihydroxyphenylethyleneglycol + Nicotinamide adenine dinucleotide | cytosol | 1.1.1.1 | g.27460.CDS.2019 or g.27460.CDS.512 or g.27460.CDS.3687 or g.27460.CDS.4019 or g.27460.CDS.2595 | -
PPND: prephenate dehydrogenase | Nicotinamide adenine dinucleotide + Prephenate → 3-(4-hydroxyphenyl)pyruvate + Carbon dioxide + Nicotinamide adenine dinucleotide - reduced | cytosol | 1.3.1.12 | 720554.3.552_15.peg | -
TYRTA: Tyrosine Transaminase | 2-Oxoglutarate + L-tyrosine ⇌ 3-(4-hydroxyphenyl)pyruvate + L-glutamate | cytosol | 2.6.1.1, 2.6.1.5, 2.6.1.57, 2.6.1.9 | 720554.3.1388_21.peg or 720554.3.1894_21.peg or 720554.3.2693_16_21.peg or 720554.3.2693_16_21.peg or 720554.3.2869_21.peg or 720554.3.3262_21.peg or 720554.3.4109_20.peg | -
PPND2: PrephenateNADP+ oxidoreductase(decarboxylating) | Nicotinamide adenine dinucleotide phosphate + Prephenate → 3-(4-hydroxyphenyl)pyruvate + Carbon dioxide + Nicotinamide adenine dinucleotide phosphate - reduced | cytosol | 1.3.1.13 | g.27460.CDS.806 | -